One subsystem of Gemmobacter-aquarius (paromita98/RECONSTRUCTION-OF-GENOME-SCALE-METABOLIC-MODEL), a genome-scale metabolic model of Paragemmobacter aquarius: 13 reactions and 10 genes.

1. carbonate hydro-lyase (carbon-dioxide-forming), EC 4.2.1.1
   H+ + H2CO3 <-> H2O + CO2  (cytosol)
   Genes: NZ_CP028918_1_1196366_1197541 and NZ_CP028918_1_1203695_1204690

2. (S)-malate:NAD+ oxidoreductase (decarboxylating), EC 1.1.1.38
   NAD + L-Malate -> CO2 + Pyruvate + NADH  (cytosol)
   Genes: NZ_CP028918_1_2770724_2771890

3. ATP:pyruvate,phosphate phosphotransferase, EC 2.7.9.1
   Phosphate + Pyruvate + ATP -> PPi + 2 H+ + AMP + Phosphoenolpyruvate  (cytosol)
   Genes: NZ_CP028918_1_2365283_2363028

4. phosphate:oxaloacetate carboxy-lyase (adding phosphate;phosphoenolpyruvate-forming), EC 4.1.1.31
   H2O + CO2 + Phosphoenolpyruvate -> Phosphate + H+ + Oxaloacetate  (cytosol)

5. oxaloacetate carboxy-lyase (pyruvate-forming), EC 1.1.1.40
   H+ + Oxaloacetate -> CO2 + Pyruvate  (cytosol)
   Genes: NZ_CP028918_1_889833_886393 or NZ_CP028918_1_2770679_2771884

6. (S)-malate:NAD+ oxidoreductase, EC 1.1.1.37
   NAD + L-Malate <-> H+ + NADH + Oxaloacetate  (cytosol)
   Genes: NZ_CP028918_1_2715142_2716008

7. L-Aspartate:2-oxoglutarate aminotransferase, EC 2.6.1.1
   2-Oxoglutarate + L-Aspartate <-> L-Glutamate + Oxaloacetate  (cytosol)
   Genes: NZ_CP028918_1_2445599_2446780 or NZ_CP028918_1_351560_352732

8. L-Phenylalanine:2-oxoglutarate aminotransferase, EC 2.6.1.1, 2.6.1.57, 2.6.1.27
   2-Oxoglutarate + L-Phenylalanine <-> L-Glutamate + Phenylpyruvate  (cytosol)
   Genes: NZ_CP028918_1_2445599_2446780 or NZ_CP028918_1_351560_352732

9. L-Tyrosine:2-oxoglutarate aminotransferase, EC 2.6.1.1
   2-Oxoglutarate + L-Tyrosine <-> L-Glutamate + p-hydroxyphenylpyruvate  (cytosol)
   Genes: NZ_CP028918_1_2445599_2446780 or NZ_CP028918_1_351560_352732

10. L-Cysteine:2-oxoglutarate aminotransferase, EC 2.6.1.1
   2-Oxoglutarate + L-Cysteine <-> L-Glutamate + Mercaptopyruvate  (cytosol)
   Genes: NZ_CP028918_1_2445599_2446780 or NZ_CP028918_1_351560_352732

11. L-Cysteate:2-oxoglutarate aminotransferase, EC 2.6.1.1
   2-Oxoglutarate + L-Cysteate <-> L-Glutamate + 3-Sulfopyruvate  (cytosol)
   Genes: NZ_CP028918_1_2445599_2446780 or NZ_CP028918_1_351560_352732

12. 3-Sulfino-L-alanine:2-oxoglutarate aminotransferase, EC 2.6.1.1
   2-Oxoglutarate + 3-Sulfinoalanine <-> L-Glutamate + 3-Sulfinopyruvate  (cytosol)
   Genes: NZ_CP028918_1_2445599_2446780 or NZ_CP028918_1_351560_352732

13. L-erythro-4-Hydroxyglutamate:2-oxoglutarate aminotransferase, EC 2.6.1.1
   2-Oxoglutarate + (2S,4R)-2-amino-4-hydroxypentanedioate <-> L-Glutamate + (2R)-2-hydroxy-4-oxopentanedioate  (cytosol)
   Genes: NZ_CP028918_1_2445599_2446780 or NZ_CP028918_1_2468764_2468006 or NZ_CP028918_1_351560_352732

Genes: NZ_CP028918_1_1196366_1197541, NZ_CP028918_1_1203695_1204690, NZ_CP028918_1_2365283_2363028, NZ_CP028918_1_2770724_2771890, NZ_CP028918_1_889833_886393, NZ_CP028918_1_2770679_2771884, NZ_CP028918_1_2715142_2716008, NZ_CP028918_1_2445599_2446780, NZ_CP028918_1_351560_352732, NZ_CP028918_1_2468764_2468006

Subsystem: C4 photosynthetic carbon assimilation cycle, NAD-ME type